EMBL GEMs Fluoribacter dumoffii NY 23: Glycine and Serine Metabolism
Organism: Fluoribacter dumoffii NY 23
9 reactions and 9 genes.
The model file names no subsystems; reactions are grouped by the subsystem or pathway that their identifiers have in BiGG, VMH, KEGG or MetaCyc, so a group may be only a fragment of its pathway.

reaction | equation | compartment | EC | gene rule | PMID
DSERDHr: D-serine dehydrogenase | NADP+ + D-Serine <=> 2-Aminomalonate semialdehyde + H+ + NADPH | cytosol | - | KYQ_RS14615 [WP_010654865_1] | -
LSERDHr: L-serine dehydrogenase | NADP+ + L-Serine <=> 2-Aminomalonate semialdehyde + H+ + NADPH | cytosol | 1.1.1.276 | KYQ_RS14615 [WP_010654865_1] | -
PGCD: Phosphoglycerate dehydrogenase | 3-Phospho-D-glycerate + NAD+ => 3-Phosphohydroxypyruvate + H+ + NADH | cytosol | 1.1.1.95 | KYQ_RS08605 [WP_010652976_1] | -
PSERT: Phosphoserine transaminase | 3-Phosphohydroxypyruvate + L-Glutamate => 2-Oxoglutarate + O-Phospho-L-serine | cytosol | 2.6.1.52 | serC [WP_010653851_1] | -
PSP_L: Phosphoserine phosphatase (L-serine) | H2O + O-Phospho-L-serine => Phosphate + L-Serine | cytosol | 3.1.3.3 | - | -
GHMT2r: Glycine hydroxymethyltransferase, reversible | L-Serine + 5,6,7,8-Tetrahydrofolate <=> Glycine + H2O + 5,10-Methylenetetrahydrofolate | cytosol | 2.1.2.1 | glyA [WP_010653078_1] | -
GLYAT: Glycine C-acetyltransferase | Acetyl-CoA + Glycine <=> L-2-Amino-3-oxobutanoate + CoA | cytosol | 2.3.1.37 | KYQ_RS08180 [WP_010653059_1] or KYQ_RS07305 [WP_010653216_1] | -
SERD_L: L-serine deaminase | L-Serine => Ammonium + Pyruvate | cytosol | 4.3.1.19 | KYQ_RS01630 [WP_010652614_1] or KYQ_RS02305 [WP_010654162_1] | -
THRD: L-threonine dehydrogenase | NAD+ + L-Threonine => L-2-Amino-3-oxobutanoate + H+ + NADH | cytosol | 1.1.1.103 | tdh [WP_010653060_1] | -

Genes: KYQ_RS14615, glyA, KYQ_RS08180, KYQ_RS07305, KYQ_RS08605, serC, KYQ_RS01630, KYQ_RS02305, tdh